L-cysteine biosynthesis in Streptococcus sanguinis SK36

Class: Amino-acid biosynthesis. Proteins placed by automatic annotation (unreviewed entries).

Sub-pathway: L-cysteine from L-serine
Step 1 of 2: serine O-acetyltransferase (EC 2.3.1.30). Genes: cysE (SSA_2048, A3CQG5)
  L-serine + acetyl-CoA = O-acetyl-L-serine + CoA [RHEA:24560]
Step 2 of 2: cysteine synthase (EC 2.5.1.47). Genes: cysK (SSA_1839, A3CPW5)
  O-acetyl-L-serine + hydrogen sulfide = L-cysteine + acetate [RHEA:14829]
